Archaella in Halapricum salinum CBA1105

Genome GCF_004799665.1 (Euryarchaeota); 11 of 14 orthologous groups present.

- ArlA, Archaellin (archaeal flagellin) ArlA/FlaB (COG1681): DV733_RS04810 (WP_049994056.1, 202 aa), DV733_RS04815 (WP_049994057.1, 210 aa)
- ArlJ, Archaellum membrane component ArlJ/FlaJ (COG1955): DV733_RS01615 (WP_079979401.1, 723 aa), DV733_RS04580 (WP_079979426.1, 836 aa), DV733_RS04880 (WP_049994069.1, 581 aa), DV733_RS08130 (WP_049995172.1, 712 aa)
- ArlH, Archaellum ATP-binding component ArlH/FlaH (COG2874): DV733_RS04870 (WP_049994067.1, 253 aa)
- ArlD, Archaellum component ArlD/ArlE/FlaD/FlaE (COG3351): DV733_RS04850 (WP_049994063.1, 579 aa), DV733_RS16755 (WP_049993112.1, 169 aa)
- ArlC, Archaellum component ArlC/FlaC (COG3352): DV733_RS04850 (WP_049994063.1, 579 aa)
- ArlF, Archaellum component ArlF, ArlF/FlaF/FlaG flagellin family (COG3353): DV733_RS04855 (WP_049994064.1, 143 aa), DV733_RS04860 (WP_049994065.1, 151 aa)
- ArlG, Archaellum component ArlG, ArlG/FlaF/FlaG flagellin family (COG3354): DV733_RS04865 (WP_049994066.1, 150 aa)
- AbfR1, Transcriptional regulator of archaellar biosynthesis/biofilm formation AfbR (COG3355): DV733_RS01500 (WP_049993420.1, 125 aa), DV733_RS02655 (WP_049993647.1, 129 aa), DV733_RS08310 (WP_049995136.1, 131 aa), DV733_RS10640 (WP_049994715.1, 128 aa), DV733_RS10680 (WP_049994708.1, 209 aa)
- ArnR, Transcriptional regulator of archaellar expression ArnR (COG4742): DV733_RS01960 (WP_049993507.1, 264 aa), DV733_RS11630 (WP_049994540.1, 1173 aa), DV733_RS12745 (WP_049994349.1, 1299 aa), DV733_RS16310 (WP_049993030.1, 269 aa)
- CheF, Archaeal chemotaxis protein CheF (COG2469): DV733_RS04765 (WP_049994048.1, 284 aa), DV733_RS06540 (WP_049995515.1, 290 aa), DV733_RS10625 (WP_049994718.1, 288 aa), DV733_RS10745 (WP_049994697.1, 287 aa), DV733_RS12105 (WP_049994457.1, 291 aa)
- TbsP, Regulator of haloarchaeal motility, adhesion and cell morphology (COG6084): DV733_RS13715 (WP_049992559.1, 272 aa)
Not found in this genome: ArlK (COG6082), ArlX (COG6090), EarA (COG3373)
